A KEGG organism pathway
Organism: Brachypodium distachyon (stiff brome) (Eukaryotes > Plants > Monocots > Grass family)
Genes are placed on KEGG's reference pathway by orthology. The organism may not use every step.

Genes
  100843920: LOW QUALITY PROTEIN: uncharacterized protein LOC100843920 [K07456]
  100825922: single-stranded DNA-binding protein, mitochondrial [K03111]
  100824722: DNA mismatch repair protein PMS1 isoform X1 [K10858]
  100845473: DNA mismatch repair protein MLH1 isoform X2 [K08734]
  100821236: DNA mismatch repair protein MSH6 [K08737]
  100837570: DNA mismatch repair protein MSH7 [K08737]
  100842311: DNA mismatch repair protein MSH2 [K08735]
  100824247: DNA mismatch repair protein MSH3 isoform X2 [K08736]
  100827102: DNA mismatch repair protein MLH3 [K08739]
  100841258: replication factor C subunit 1 [K10754]
  100825772: replication factor C subunit 2 [K10755]
  100829254: replication factor C subunit 4 [K10755]
  100821930: replication factor C subunit 3 [K10756]
  100835863: replication factor C subunit 3 [K10756]
  100837911: replication factor C subunit 5 [K10756]
  100837914: proliferating cell nuclear antigen isoform X1 [K04802]
  100838825: proliferating cell nuclear antigen isoform X2 [K04802]
  100843467: proliferating cell nuclear antigen [K04802]
  100822831: exonuclease 1 [K10746; EC 3.1.-.-]
  100842034: exonuclease 1 [K10746; EC 3.1.-.-]
  100835357: LOW QUALITY PROTEIN: replication protein A 70 kDa DNA-binding subunit A-like [K07466]
  100845662: replication protein A 70 kDa DNA-binding subunit B [K07466]
  100846308: replication protein A 70 kDa DNA-binding subunit A [K07466]
  100846917: replication protein A 70 kDa DNA-binding subunit C isoform X1 [K07466]
  104583264: replication protein A 70 kDa DNA-binding subunit C [K07466]
  100821528: replication protein A 32 kDa subunit B [K10739]
  100828397: replication protein A 32 kDa subunit A [K10739]
  100837028: replication protein A 32 kDa subunit C isoform X1 [K10739]
  112269359: replication protein A 32 kDa subunit B-like isoform X1 [K10739]
  100829480: replication protein A 14 kDa subunit [K10740]
  100836018: replication protein A 14 kDa subunit [K10740]
  100827521: DNA polymerase delta catalytic subunit [K02327; EC 2.7.7.7]
  100831775: DNA polymerase delta small subunit [K02328]
  100831421: protein IWS1 homolog A [K03504]
  100827592: DNA polymerase delta subunit 4 [K03505]
  100836085: uncharacterized protein LOC100836085 [K03505]
  100843366: DNA ligase 1 [K10747; EC 6.5.1.1, 6.5.1.6, 6.5.1.7]

This pathway is Mismatch repair - Brachypodium distachyon (stiff brome).
KEGG pathway bdi03430
Class: Genetic Information Processing > Replication and repair

DNA mismatch repair (MMR) is a highly conserved biological pathway that plays a key role in maintaining genomic stability. MMR corrects DNA mismatches generated during DNA replication, thereby preventing mutations from becoming permanent in dividing cells. MMR also suppresses homologous recombination and was recently shown to play a role in DNA damage signaling. Defects in MMR are associated with genome-wide instability, predisposition to certain types of cancer including HNPCC, resistance to certain chemotherapeutic agents, and abnormalities in meiosis and sterility in mammalian systems. The Escherichia coli MMR pathway has been extensively studied and is well characterized. In E. coli, the mismatch-activated MutS-MutL-ATP complex licenses MutH to incise the nearest unmethylated GATC sequence. UvrD and an exonuclease generate a gap. This gap is filled by pol III and DNA ligase. The GATC sites are then methylated by Dam. Several human MMR proteins have been identified based on their homology to E. coli MMR proteins. These include human homologs of MutS and MutL. Although E. coli MutS and MutL proteins are homodimers, human MutS and MutL homologs are heterodimers. The role of hemimethylated dGATC sites as a signal for strand discrimination is not conserved from E. coli to human. Human MMR is presumed to be nick-directed in vivo, and is thought to discriminate daughter and template strands using a strand-specific nick.
